One subsystem of AGORA2 Nevskia ramosa DSM 11499, a genome-scale metabolic model of Nevskia ramosa DSM 11499, version 2.01: 25 reactions and 24 genes.
Reactions are grouped by the subsystem they have in other AGORA2 strains.

1. R07384
   CMP + 2 H+ + Plasmenylethanolamine <-> 1-Alkenyl-2-acylglycerol + CDP-ethanolamine(1-)  (cytoplasm)
   Genes: g.207204.CDS.1517

2. Ethanolamine ammonia-lyase, EC 4.3.1.7
   Ethanolamine -> Acetaldehyde + Ammonium  (cytoplasm)
   Genes: g.207204.CDS.1463 or g.207204.CDS.1531 or g.207204.CDS.3578

3. Ethanolamine phosphorylase, EC 4.99.1.-
   Ethanolamine + phosphate -> (2-Aminoethyl)phosphonate + Hydrogen peroxide  (cytoplasm)
   Genes: g.207204.CDS.3620

4. glucosamine-1-phosphate N-acetyltransferase, EC 2.3.1.157
   Acetyl-CoA + D-Glucosamine 1-phosphate -> N-Acetyl-D-glucosamine 1-phosphate + CoA + H+  (cytoplasm)
   Genes: g.207204.CDS.1056 and g.207204.CDS.1056

5. glutamine synthetase (uaaAgld), EC 6.3.1.2
   ATP + Ammonium + Undecaprenyl-diphospho-N-acetylmuramoyl-(N-acetylglucosamine)-L-alanyl-D-glutamyl-L-lysyl-D-alanyl-D-alanine -> ADP + H+ + phosphate + Undecaprenyl-diphospho-N-acetylmuramoyl-(N-acetylglucosamine)-L-alanyl-D-glutaminyl-L-lysyl-D-alanyl-D-alanine  (cytoplasm)
   Genes: g.207204.CDS.1589

6. Hexadecanoyl(palmitoyl)-glycerol-3-phosphate O-acyltransferase
   Glycerol 3-phosphate + fa6coa,Iso-C16:0 CoA Isohexadecanoyl-CoA <-> 1-hexadecanoyl-sn-glycerol 3-phosphate + CoA  (cytoplasm)
   Genes: g.207204.CDS.384 or g.207204.CDS.1847 or (g.207204.CDS.3765 and g.207204.CDS.2953)

7. phosphoglucosamine mutase, EC 5.4.2.10
   D-Glucosamine 1-phosphate <-> D-Glucosamine 6-phosphate  (cytoplasm)
   Genes: g.207204.CDS.407

8. Stearoyl-glycerol-3-phosphate O-acyltransferase
   Glycerol 3-phosphate + Stearoyl-CoA (n-C18:0CoA) -> 1-octadecanoyl-sn-glycerol 3-phosphate + CoA  (cytoplasm)
   Genes: g.207204.CDS.1847 or g.207204.CDS.384 or (g.207204.CDS.3765 and g.207204.CDS.2953)

9. Tetradecanoyl-CoA(myristoyl)-glycerol-3-phosphate O-acyltransferase
   Glycerol 3-phosphate + Tetradecanoyl-CoA (n-C14:0CoA) <-> 1-tetradecanoyl-sn-glycerol 3-phosphate + CoA  (cytoplasm)
   Genes: g.207204.CDS.1847 or g.207204.CDS.384 or (g.207204.CDS.3765 and g.207204.CDS.2953)

10. DTDP-4-Dehydrorhamnose 3, 5-Epimerase, EC 5.1.3.13
   dTDP-4-dehydro-6-deoxy-alpha-D-glucose(2-) -> dTDP-4-dehydro-6-deoxy-L-mannose(2-)  (cytoplasm)
   Genes: g.207204.CDS.1830

11. UDP-N-acetylenolpyruvoylglucosamine reductase, EC 1.1.1.158
   H+ + NADPH + UDP-N-acetyl-3-O-(1-carboxyvinyl)-D-glucosamine -> NADP+ + UDP-N-acetylmuramate  (cytoplasm)
   Genes: g.207204.CDS.1225

12. UDP-N-acetylmuramoyl-L-alanine synthetase, EC 6.3.2.8
   L-alanine + ATP + UDP-N-acetylmuramate -> ADP + H+ + phosphate + UDP-N-acetylmuramoyl-L-alanine  (cytoplasm)
   Genes: g.207204.CDS.1128

13. UDP-N-acetylmuramoyl-L-alanyl-D-glutamate synthetase, EC 6.3.2.9
   ATP + D-Glutamate + UDP-N-acetylmuramoyl-L-alanine -> ADP + H+ + phosphate + UDP-N-acetylmuramoyl-L-alanyl-D-glutamate  (cytoplasm)
   Genes: g.207204.CDS.1938

14. UDP-N-acetylmuramoyl-L-alanyl-D-glutamyl-meso-2,6-diaminopimelate synthetase, EC 6.3.2.13
   meso-2,6-Diaminoheptanedioate + ATP + UDP-N-acetylmuramoyl-L-alanyl-D-glutamate -> ADP + H+ + phosphate + UDP-N-acetylmuramoyl-L-alanyl-D-gamma-glutamyl-meso-2,6-diaminopimelate  (cytoplasm)
   Genes: g.207204.CDS.1594

15. UDP-N-acetylmuramoyl-L-alanyl-D-glutamyl-meso-2,6-diaminopimeloyl-D-alanyl-D-alanine synthetase, EC 6.3.2.15
   D-Alanyl-D-alanine + ATP + UDP-N-acetylmuramoyl-L-alanyl-D-gamma-glutamyl-meso-2,6-diaminopimelate -> ADP + H+ + phosphate + UDP-N-acetylmuramoyl-L-alanyl-D-glutamyl-meso-2,6-diaminopimeloyl-D-alanyl-D-alanine  (cytoplasm)
   Genes: g.207204.CDS.1256

16. phospho-N-acetylmuramoyl-pentapeptide-transferase (meso-2,6-diaminopimelate), EC 2.7.8.13
   Undecaprenyl phosphate + UDP-N-acetylmuramoyl-L-alanyl-D-glutamyl-meso-2,6-diaminopimeloyl-D-alanyl-D-alanine -> Undecaprenyl-diphospho-N-acetylmuramoyl-L-alanyl-D-glutamyl-meso-2,6-diaminopimeloyl-D-alanyl-D-alanine + UMP  (cytoplasm)
   Genes: g.207204.CDS.1517

17. UDP-N-acetylglucosamine-N-acetylmuramyl-(pentapeptide)pyrophosphoryl-undecaprenol N-acetylglucosamine transferase, EC 2.4.1.227
   UDP-N-acetyl-alpha-D-glucosamine(2-) + Undecaprenyl-diphospho-N-acetylmuramoyl-L-alanyl-D-glutamyl-meso-2,6-diaminopimeloyl-D-alanyl-D-alanine -> H+ + Undecaprenyl-diphospho-N-acetylmuramoyl-(N-acetylglucosamine)-L-ala-D-glu-meso-2,6-diaminopimeloyl-D-ala-D-ala + UDP  (cytoplasm)
   Genes: g.207204.CDS.1022

18. glutamine synthetase (uaagmda), EC 6.3.1.2
   ATP + Ammonium + Undecaprenyl-diphospho-N-acetylmuramoyl-(N-acetylglucosamine)-L-ala-D-glu-meso-2,6-diaminopimeloyl-D-ala-D-ala -> ADP + H+ + phosphate + Undecaprenyl-diphospho-N-acetylmuramoyl-(N-acetylglucosamine)-L-alanyl-D-glutaminyl-meso-2,6-diaminopimeloyl-D-alanyl-D-alanine  (cytoplasm)
   Genes: g.207204.CDS.1589

19. Peptidoglycan subunit synthesis
   Peptidoglycan polymer (n-1 subunits) + H+ + Undecaprenyl-diphospho-N-acetylmuramoyl-(N-acetylglucosamine)-L-ala-D-glu-meso-2,6-diaminopimeloyl-D-ala-D-ala -> Peptidoglycan polymer (n subunits) + CO2 + Undecaprenyl diphosphate  (cytoplasm)
   Genes: g.207204.CDS.1606 or g.207204.CDS.591 or g.207204.CDS.2000

20. undecaprenyl-diphosphatase, EC 3.6.1.27
   H2O + Undecaprenyl diphosphate -> H+ + phosphate + Undecaprenyl phosphate  (cytoplasm)
   Genes: g.207204.CDS.1618

21. phospho-N-acetylmuramoyl-pentapeptide-transferase (gamma-glutamate), EC 2.7.8.13
   UDP-N-acetylmuramoyl-L-alanyl-gamma-D-glutamyl-L-lysyl-D-alanyl-D-alanine + Undecaprenyl phosphate -> Undecaprenyl-diphospho-N-acetylmuramoyl-L-alanyl-gamma-D-glutamyl-L-lysyl-D-alanyl-D-alanine + UMP  (cytoplasm)
   Genes: g.207204.CDS.1517

22. UDP-N-acetylglucosamine-N-acetylmuramyl-(pentapeptide)pyrophosphoryl-undecaprenol N-acetylglucosamine transferase, EC 2.4.1.227
   Undecaprenyl-diphospho-N-acetylmuramoyl-L-alanyl-gamma-D-glutamyl-L-lysyl-D-alanyl-D-alanine + UDP-N-acetyl-alpha-D-glucosamine(2-) -> H+ + Undecaprenyl-diphospho-N-acetylmuramoyl-(N-acetylglucosamine)-L-alanyl-gamma-D-glutamyl-L-lysyl-D-alanyl-D-alanine + UDP  (cytoplasm)
   Genes: g.207204.CDS.1022

23. glutamine synthetase (uaaGgla), EC 6.3.1.2
   ATP + Ammonium + Undecaprenyl-diphospho-N-acetylmuramoyl-(N-acetylglucosamine)-L-alanyl-gamma-D-glutamyl-L-lysyl-D-alanyl-D-alanine -> ADP + H+ + phosphate + Undecaprenyl-diphospho-N-acetylmuramoyl-(N-acetylglucosamine)-L-alanyl-D-isoglutaminyl-L-lysyl-D-alanyl-D-alanine  (cytoplasm)
   Genes: g.207204.CDS.1589

24. Undecaprenyl diphosphate synthase, EC 2.5.1.31
   Farnesyl diphosphate + 8 Isopentenyl diphosphate -> 8 Diphosphate + Undecaprenyl diphosphate  (cytoplasm)

25. URFGTT, EC 2.1.1.-
   2-Octaprenyl-6-methoxy-1,4-benzoquinone + S-Adenosyl-L-methionine -> 2-Octaprenyl-3-methyl-6-methoxy-1,4-benzoquinone + S-Adenosyl-L-homocysteine + H+  (cytoplasm)
   Genes: g.207204.CDS.1317

Subsystem: Cell wall biosynthesis